L-homocysteine biosynthesis in Hyaloperonospora arabidopsidis Emoy2

Class: Amino-acid biosynthesis. Proteins placed by automatic annotation (unreviewed entries).

Sub-pathway: L-homocysteine from S-adenosyl-L-homocysteine
Step 1 of 1: adenosylhomocysteinase (EC 3.13.2.1). Genes: HpaG806568 (M4BJJ0)
  S-adenosyl-L-homocysteine + H2O = L-homocysteine + adenosine [RHEA:21708]
